Pathway: Mismatch repair - Aeromonas mytilicola subsp. aquatica
KEGG pathway amyq03430
Organism: Aeromonas mytilicola subsp. aquatica (Prokaryotes > Bacteria > other Gammaproteobacteria > Aeromonas)
Derived from the reference map by orthology, which does not show that the pathway is active here.
Only part of this genome's gene assignments is listed here.
Class: Genetic Information Processing > Replication and repair

Genes:
sbcB (ACFWHB_12730): exodeoxyribonuclease I [K01141; EC 3.1.11.1]
ligA (ACFWHB_05600): DNA ligase (NAD+) [K01972; EC 6.5.1.2]
dnaE (ACFWHB_05415): DNA polymerase III subunit alpha [K02337; EC 2.7.7.7]
dnaN (ACFWHB_00010): DNA polymerase III subunit beta [K02338; EC 2.7.7.7]
holB (ACFWHB_10870): DNA polymerase III subunit delta' [K02341; EC 2.7.7.7]
dnaX (ACFWHB_11075): DNA polymerase III subunit gamma/tau [K02343; EC 2.7.7.7]
mutS (ACFWHB_18830): DNA mismatch repair protein MutS [K03555]
mutL (ACFWHB_04220): DNA mismatch repair protein MutL [K03572]
mutH (ACFWHB_18345): DNA mismatch repair protein MutH [K03573]
xseA (ACFWHB_12215): exodeoxyribonuclease VII large subunit [K03601; EC 3.1.11.6]
xseB (ACFWHB_16370): exodeoxyribonuclease VII small subunit [K03602; EC 3.1.11.6]
recJ (ACFWHB_16160): single-stranded-DNA-specific exonuclease [K07462; EC 3.1.-.-]
